Cell Cycle, Mitotic

Organism: Caenorhabditis elegans
Source: Reactome R-CEL-69278; GO: mitotic cell cycle (GO:0000278)

Inferred computationally, by protein orthology, from the curated human pathway; names of forms and residue numbers follow that pathway's proteins.

Part of: Cell Cycle
Sub-pathways:
- Mitotic G1 phase and G1/S transition
- Mitotic G2-G2/M phases
- M Phase
- S Phase
- Regulation of mitotic cell cycle

Genes (sub-pathways included) (243): A0A168H365, B0198.3, B0464.9, C01A2.4, C25A8.5, C35E7.10, C55C3.4, C7IVS4, F22B3.8, F23C8.7, F26E4.5, F43B10.1, F44B9.8, F52C6.3, F57B9.8, F59A3.8, K09B11.5, M176.9, R04F11.3, R11E3.1, R12B2.2, R12C12.5, T06C10.3, T07F10.5, T12C9.7, T21G5.1, T24A6.1, T25B9.4, T25B9.5, W01B6.5, Y42H9AR.1, Y47G6A.5, Y52D5A.2, Y69E1A.3, Y71G12B.27, ZK622.1, air-2, akt-1, akt-2, baf-1, bub-1, bub-3, capg-2, ccct-1, cdc-14, cdc-25.1, cdc-25.2, cdc-25.3, cdc-25.4, cdc-6, cdk-1, cdk-2, cdk-4, cdk-7, cdt-1, chmp-7, cki-1, cki-2, cnep-1, coh-1, crn-1, cul-1, cya-1, cyb-1, cyb-2.1, cyb-2.2, cyd-1, cye-1, cyh-1, div-1, dna-2, dpl-1, eco-1, efl-1, efl-2, evl-14, fbxl-3, frk-1, fzr-1, fzy-1, golg-2, gsp-2, hcp-6, hda-3, him-1, ifa-1, ifa-3, ifa-4, ifb-1, ifb-2, ifc-1, ifc-2, ifd-1, ifd-2, ifp-1, istr-1, kin-14, kin-21, kin-26, kin-5, kle-2, knl-2, lcmt-1, lem-4, let-92, lig-1, lin-35, lin-37, lin-52, lin-53, lin-54, lin-9, lis-1, lmn-1, lpin-1, mau-2, mbk-1, mcm-10, mcm-2, mcm-3, mcm-4, mcm-5, mcm-6, mcm-7, mdf-2, mix-1, mnat-1, mpk-1, mua-6, nekl-3, nepr-1, nipi-4, npp-1, npp-10, npp-11, npp-12, npp-13, npp-14, npp-15, npp-16, npp-18, npp-19, npp-2, npp-20, npp-21, npp-22, npp-23, npp-3, npp-5, npp-6, npp-7, npp-8, nud-1, orc-1, orc-2, orc-4, orc-5, paa-1, pas-1, pas-2, pas-3, pas-4, pas-5, pas-6, pbs-1, pbs-2, pbs-3, pbs-4, pbs-5, pbs-7, pcn-1, pkc-2, plk-2, pold-1, pold-2, pole-1, pole-2, pole-3, pole-4, pri-1, pri-2, psf-1, psf-2, psf-3, rab-1, rae-1, ran-1, ran-2, ran-3, rba-1, rbx-1, rfc-1, rfc-2, rfc-3, rfc-4, rpa-2, rpn-1, rpn-11, rpn-12, rpn-13, rpn-2, rpn-3, rpn-5, rpn-6.1, rpn-7, rpn-8, rpn-9, rpt-1, rpt-2, rpt-3, rpt-4, rpt-5, rpt-6, san-1, scc-2, scc-3, sep-1, skpt-1, skr-1, sld-5, smc-3, smo-1, spas-1, spat-1, spe-8, srap-1, sur-6, ubc-9, ubq-1, ubq-2, unc-108, vps-2, vps-20, vps-24, vps-32.1, vps-4, vrk-1, wapl-1, wdr-5.2, wdr-5.3, wee-1.3, xpo-1, zen-4